Entner-Doudoroff pathway in Parerythrobacter jejuensis

Class: Carbohydrate metabolism. Proteins placed by automatic annotation (unreviewed entries).

Member: phosphogluconate dehydratase (EC 4.2.1.12). Genes: edd (GRI94_06575, A0A845APE5)
  6-phospho-D-gluconate = 2-dehydro-3-deoxy-6-phospho-D-gluconate + H2O [RHEA:17277]
